D-galactonate degradation in Luteibacter pinisoli

Class: Carbohydrate acid metabolism. Proteins placed by automatic annotation (unreviewed entries).

Sub-pathway: D-glyceraldehyde 3-phosphate and pyruvate from D-galactonate
Step 1 of 3: galactonate dehydratase (EC 4.2.1.6). Genes: dgoD (FIV34_18960, A0A4Y5Z850)
  D-galactonate = 2-dehydro-3-deoxy-D-galactonate + H2O [RHEA:18649]
